L-homocysteine biosynthesis in Dialister invisus DSM 15470

Class: Amino-acid biosynthesis. Proteins placed by automatic annotation (unreviewed entries).

Sub-pathway: L-homocysteine from S-adenosyl-L-homocysteine
Step 1 of 1: adenosylhomocysteinase (EC 3.13.2.1). Genes: ahcY (GCWU000321_00192, C9LLJ6)
  S-adenosyl-L-homocysteine + H2O = L-homocysteine + adenosine [RHEA:21708]
